Organism: Davidia involucrata
Source: MapMan bin assignment (PLAZA 5.0)

Genes assigned to this bin (3):
- Dinv40112
- Dinv26568
- Dinv33651

MapMan bin: Cell cycle organisation > mitosis and meiosis > meiotic recombination > meiotic exit > meiotic exit regulator (MS5/TDM1)
Identifier: 13.3.5.6.1
Parent bin: Cell cycle organisation > mitosis and meiosis > meiotic recombination > meiotic exit
